Organism: Solanum lycopersicum
Source: MapMan bin assignment (PLAZA 5.0)

Genes assigned to this bin (1):
- RBR1 (retinoblastoma-related protein 1)

MapMan bin: Cell cycle organisation > cell cycle control > regulation > key regulator (RBR)
Identifier: 13.1.2.2
Parent bin: Cell cycle organisation > cell cycle control > regulation
